L-lysine biosynthesis via AAA pathway in Moritella marina ATCC 15381

Class: Amino-acid biosynthesis. Proteins placed by automatic annotation (unreviewed entries).

Sub-pathway: L-lysine from L-alpha-aminoadipate (fungal route)
Step 3 of 3: saccharopine dehydrogenase (NAD(+), L-lysine-forming) (EC 1.5.1.7). Genes: FR932_02790 (A0A5J6WHZ3)
  L-saccharopine + NAD(+) + H2O = L-lysine + 2-oxoglutarate + NADH + H(+) [RHEA:12440]
